Glyoxylate cycle in Pseudomonas helleri

Class: Carbohydrate metabolism. Proteins placed by automatic annotation (unreviewed entries).

Sub-pathway: (S)-malate from isocitrate
Step 2 of 2: malate synthase (EC 2.3.3.9). Genes: glcB (GHO30_23665, A0A6A7ZAI2), glcB (GHO30_24380, A0A6A7ZBI9)
  glyoxylate + acetyl-CoA + H2O = (S)-malate + CoA + H(+) [RHEA:18181]
